One subsystem of EMBL GEMs Pyrinomonas methylaliphatogenes type strain K22, a genome-scale metabolic model of Pyrinomonas methylaliphatogenes type strain K22: 14 reactions and 15 genes.
The model file names no subsystems; reactions are grouped by the subsystem or pathway that their identifiers have in BiGG, VMH, KEGG or MetaCyc, so a group may be only a fragment of its pathway.

1. Allantoate amidinohydrolase  reversible, EC 3.5.3.4
   Allantoate + H2O <-> (-)-Ureidoglycolate + Urea  (cytosol)

2. Histidinol-phosphatase, EC 3.1.3.15
   H2O + L-Histidinol phosphate -> L-Histidinol + Phosphate  (cytosol)
   Genes: WP_041976384.1

3. Histidinol dehydrogenase, EC 1.1.1.23
   H2O + L-Histidinol + 2 Nicotinamide adenine dinucleotide -> 3 H+ + L-Histidine + 2 Nicotinamide adenine dinucleotide - reduced  (cytosol)
   Genes: WP_083437527.1

4. Histidase r, EC 4.3.1.3
   L-Histidine -> Ammonium + Urocanate  (cytosol)
   Genes: WP_041978223.1

5. Urocanase, EC 4.2.1.49
   H2O + Urocanate -> 4-Imidazolone-5-propanoate  (cytosol)
   Genes: WP_041976632.1

6. Imidazolonepropionase, EC 3.5.2.7
   H2O + 4-Imidazolone-5-propanoate -> H+ + N-Formimidoyl-L-glutamate  (cytosol)
   Genes: WP_083437681.1

7. FORGLUIH, EC 3.5.3.13
   2 H+ + H2O + N-Formimidoyl-L-glutamate -> Ammonia + N-Formyl-L-glutamate  (cytosol)
   Genes: WP_041976628.1

8. N-Formyl-L-glutamate amidohydrolase, EC 3.5.1.68
   H2O + N-Formyl-L-glutamate -> Formate + L-Glutamate + 2 H+  (cytosol)

9. 1-(5-phosphoribosyl)-5-[(5-phosphoribosylamino)methylideneamino)imidazole-4-carboxamide isomerase, EC 5.3.1.16
   1-(5-Phosphoribosyl)-5-[(5-phosphoribosylamino)methylideneamino]imidazole-4-carboxamide <-> 5-[(5-phospho-1-deoxyribulos-1-ylamino)methylideneamino]-1-(5-phosphoribosyl)imidazole-4-carboxamide  (cytosol)
   Genes: WP_041976591.1

10. Imidazole-glycerol-3-phosphate synthase, EC 4.1.3.-
   L-Glutamine + 5-[(5-phospho-1-deoxyribulos-1-ylamino)methylideneamino]-1-(5-phosphoribosyl)imidazole-4-carboxamide -> 5-Amino-1-(5-Phospho-D-ribosyl)imidazole-4-carboxamide + D-erythro-1-(Imidazol-4-yl)glycerol 3-phosphate + L-Glutamate + H+  (cytosol)
   Genes: WP_041973844.1 or WP_060635266.1 or (WP_041973844.1 and WP_083437526.1)

11. Imidazoleglycerol-phosphate dehydratase, EC 4.2.1.19
   D-erythro-1-(Imidazol-4-yl)glycerol 3-phosphate -> H2O + 3-(Imidazol-4-yl)-2-oxopropyl phosphate  (cytosol)
   Genes: WP_041974376.1

12. Phosphoribosylpyrophosphate synthetase, EC 2.7.6.1
   ATP + Alpha-D-Ribose 5-phosphate <-> AMP + H+ + 5-Phospho-alpha-D-ribose 1-diphosphate  (cytosol)
   Genes: WP_041974995.1 or WP_041978733.1

13. ATP phosphoribosyltransferase, EC 2.4.2.17
   ATP + 5-Phospho-alpha-D-ribose 1-diphosphate -> Diphosphate + 1-(5-Phosphoribosyl)-ATP  (cytosol)
   Genes: WP_041973869.1

14. Phosphoribosyl-ATP pyrophosphatase, EC 3.6.1.31
   H2O + 1-(5-Phosphoribosyl)-ATP -> H+ + Diphosphate + 1-(5-Phosphoribosyl)-AMP  (cytosol)
   Genes: WP_083437524.1

Subsystem: Histidine metabolism